Sulfur metabolism - Bremia lactucae (lettuce downy mildew)
KEGG pathway blac00920
Organism: Bremia lactucae (lettuce downy mildew) (Eukaryotes > Protists > Stramenopiles > Oomycetes)
Projected from a reference pathway through KEGG orthologs, so not all of it need apply to this organism.
Only part of this genome's gene assignments is listed here.
Class: Metabolism > Energy metabolism

[Reactions]
- O-Acetyl-L-serine + Hydrogen sulfide => L-Cysteine. O-Acetyl-L-serine + Hydrogen sulfide <=> L-Cysteine + Acetate (R00897, EC 2.5.1.47). Catalysed by cysteine synthase: CCR75_006845 (94350583).
